Pathway: Glyoxylate and dicarboxylate metabolism - Pseudemcibacter aquimaris
KEGG pathway paqi00630
Organism: Pseudemcibacter aquimaris (Prokaryotes > Bacteria > Alphaproteobacteria > Pseudemcibacter)
Derived from the reference map by orthology, which does not show that the pathway is active here.
Class: Metabolism > Carbohydrate metabolism

## Propanoyl-CoA metabolism, propanoyl-CoA => succinyl-CoA (module M00741, complete in this genome)
1) Propanoyl-CoA => (S)-Methylmalonyl-CoA. ATP + Propanoyl-CoA + HCO3- <=> ADP + Orthophosphate + (S)-Methylmalonyl-CoA (R01859, EC 6.4.1.3). Catalysed by propionyl-CoA carboxylase alpha subunit: KW060_03280; propionyl-CoA carboxylase beta subunit: KW060_03275.
2) (S)-Methylmalonyl-CoA => (R)-Methylmalonyl-CoA. (R)-Methylmalonyl-CoA <=> (S)-Methylmalonyl-CoA (R02765, EC 5.1.99.1). Catalysed by methylmalonyl-CoA/ethylmalonyl-CoA epimerase: mce (KW060_05400).
3) (R)-Methylmalonyl-CoA <=> Succinyl-CoA (R00833, EC 5.4.99.2). Catalysed by methylmalonyl-CoA mutase: scpA (KW060_01305).

## Glyoxylate cycle (module M00012, partly present)
1) Acetyl-CoA + Oxaloacetate <=> Citrate. Citrate + CoA <=> Acetyl-CoA + H2O + Oxaloacetate (R00351, EC 2.3.3.1). Catalysed by citrate synthase: KW060_05510.
2) Citrate <=> cis-Aconitate. Citrate <=> cis-Aconitate + H2O (R01325, EC 4.2.1.3). Catalysed by aconitate hydratase: acnA (KW060_00220).
3) cis-Aconitate <=> Isocitrate. Isocitrate <=> cis-Aconitate + H2O (R01900, EC 4.2.1.3). Catalysed by aconitate hydratase: acnA.
4) Isocitrate => Glyoxylate. Reaction R00479. No gene is listed for this step.
5) Acetyl-CoA + Glyoxylate => (S)-Malate. Reaction R00472 or R00473 then R10612. No gene is listed for this step.
6) (S)-Malate <=> Oxaloacetate. (S)-Malate + NAD+ <=> Oxaloacetate + NADH + H+ (R00342, EC 1.1.1.37). Catalysed by malate dehydrogenase: mdh (KW060_14685).

## Further reactions
  Acetyl-CoA => Acetoacetyl-CoA. 2 Acetyl-CoA <=> CoA + Acetoacetyl-CoA (R00238, EC 2.3.1.9). Catalysed by acetyl-CoA C-acetyltransferase: KW060_02785.
  (2S)-Ethylmalonyl-CoA <=> (2R)-Ethylmalonyl-CoA (R09979, EC 5.1.99.1). Catalysed by methylmalonyl-CoA/ethylmalonyl-CoA epimerase: mce.
  2-Phosphoglycolate => Glycolate. 2-Phosphoglycolate + H2O <=> Glycolate + Orthophosphate (R01334, EC 3.1.3.18). Catalysed by phosphoglycolate phosphatase: KW060_03265, KW060_07480.
  Glyoxylate + L-Glutamate => 2-Oxoglutarate + Glycine. Glycine + 2-Oxoglutarate <=> Glyoxylate + L-Glutamate (R00372, EC 2.6.1.44). Catalysed by alanine-glyoxylate transaminase / serine-glyoxylate transaminase / serine-pyruvate transaminase: KW060_03335.
  Glyoxylate => Glycine. L-Alanine + Glyoxylate <=> Pyruvate + Glycine (R00369, EC 2.6.1.44). Catalysed by alanine-glyoxylate transaminase / serine-glyoxylate transaminase / serine-pyruvate transaminase: KW060_03335.
  Glycine => L-Serine. 5,10-Methylenetetrahydrofolate + Glycine + H2O <=> Tetrahydrofolate + L-Serine (R00945, EC 2.1.2.1). Catalysed by glycine hydroxymethyltransferase: KW060_03995.
  L-Serine + Glyoxylate <=> Hydroxypyruvate + Glycine (R00588, EC 2.6.1.45). Catalysed by alanine-glyoxylate transaminase / serine-glyoxylate transaminase / serine-pyruvate transaminase: KW060_03335.
  Hydroxypyruvate => D-Glycerate. D-Glycerate + NAD+ <=> Hydroxypyruvate + NADH + H+ (R01388, EC 1.1.1.26). Catalysed by glyoxylate reductase: KW060_15785.
  Glycine => Ammonia. Glycine + Tetrahydrofolate + NAD+ <=> 5,10-Methylenetetrahydrofolate + Ammonia + CO2 + NADH + H+ (R01221, EC 1.4.1.27). Catalysed by glycine cleavage system P protein (glycine dehydrogenase) subunit 1: gcvPA (KW060_02145); glycine cleavage system P protein (glycine dehydrogenase) subunit 2: gcvPB (KW060_02140); dihydrolipoyl dehydrogenase: KW060_04760, lpdA (KW060_06675), lpdA (KW060_14660); glycine cleavage system T protein (aminomethyltransferase): KW060_01100, gcvT (KW060_02155), KW060_13905; glycine cleavage system H protein: gcvH (KW060_02150).
  Formate <=> CO2. Formate + NAD+ <=> H+ + CO2 + NADH (R00519, EC 1.17.1.9). Catalysed by formate dehydrogenase major subunit: fdhF (KW060_14825); formate dehydrogenase iron-sulfur subunit: KW060_14830; formate dehydrogenase subunit gamma: KW060_14835.
  Glycolate <=> Glyoxylate. Glycolate + NAD+ <=> Glyoxylate + NADH + H+ (R00717, EC 1.1.1.26). Catalysed by glyoxylate reductase: KW060_15785.
  L-Glutamate => L-Glutamine. ATP + L-Glutamate + Ammonia <=> ADP + Orthophosphate + L-Glutamine (R00253, EC 6.3.1.2). Catalysed by glutamine synthetase: KW060_01040, glnA (KW060_05245).
  D-Glycerate => 2-Phospho-D-glycerate. D-Glycerate + ATP <=> 2-Phospho-D-glycerate + ADP (R08572, EC 2.7.1.165). Catalysed by glycerate 2-kinase: KW060_04940.
  Acetate => Acetyl-CoA. ATP + Acetate + CoA <=> AMP + Diphosphate + Acetyl-CoA (R00235, EC 6.2.1.1). Catalysed by acetyl-CoA synthetase: acs (KW060_01155).
  N-Formylderivatives => Formate. N-Formyl-L-glutamate + H2O <=> Formate + L-Glutamate (R00525, EC 3.5.1.68). Catalysed by N-formylglutamate deformylase: hutG (KW060_00485).
  N-Formylderivatives => Formate. 10-Formyltetrahydrofolate + H2O <=> Formate + Tetrahydrofolate (R00944, EC 3.5.1.10). Catalysed by formyltetrahydrofolate deformylase: purU (KW060_13900).
  N-Formylderivatives => Formate. L-Formylkynurenine + H2O <=> Formate + L-Kynurenine (R01959, EC 3.5.1.9). Catalysed by arylformamidase: KW060_03570.

## Modules complete in this genome
  Propanoyl-CoA metabolism, propanoyl-CoA => succinyl-CoA (M00741)
  Glycine cleavage system (M00621)
